# Neuroactive ligand-receptor interaction - Athalia rosae (coleseed sawfly)
KEGG pathway aroa04080
Organism: Athalia rosae (coleseed sawfly) (Eukaryotes > Animals > Insects > Hymenoptera)
Projected from a reference pathway through KEGG orthologs, so not all of it need apply to this organism.
Class: Environmental Information Processing > Signaling molecules and interaction

[Interactions and regulation (reference wiring, genes placed by orthology)]
Key: -> activation, -| inhibition, => induced expression, =| repressed expression, --- binding, -+- dissociation, ..> indirect effect, -/- lost interaction, ... state change.
Acetylcholine -> mAChR-B/mAChR-A/105688097 [CHRMN]
L-Adrenaline/L-Noradrenaline -> Dop1R2/105686263 [ADRB1]
Dopamine -> Dop1/Dop2R/105690781 [DRD1N]
105689062 [AVP] -> AkhR
Calcitonin -> Dh31-R
105689159 [LYPD6B] -> 105690249 [CHRNB3]
N-Acetylaspartylglutamate -> Nmdar1/Nmdar2
4-Aminobutanoate -> Grd group (Grd, Rdl, Lcch3, 105691211 [GABRA])
Acetylcholine -> 105690249 [CHRNB3]
Serotonin -> 5-HT1 group (5-HT1, 105685727 [HTR1], 5-HT2B, 5-HT2A, 5-HT7, 105686780 [HTR7])
L-Glutamate -> GluRIB/Nmdar1/Nmdar2
L-Aspartate -> GluRIB/Nmdar1/Nmdar2
L-Cysteate -> GluRIB/Nmdar1/Nmdar2
L-Homocysteic acid -> GluRIB/Nmdar1/Nmdar2
105685358 [GPHA2] -> Lgr1
Bombesin -> 105688966 [BRS3]/105684405 [BRS3]
Morphine -> 105683097 [OPRD1]
Endomorphin-1/Endomorphin-2 -> 105683097 [OPRD1]
Porphyrin -> Tspo/105691090 [TSPO]
L-Glutamate/L-Aspartate/L-Cysteate -> mGluR group (mGluR, 105689523 [GRM1], 105684177 [GRM7], 105687236 [GRM8])
Adenosine -> 105690064 [ADORA2A]
4-Aminobutanoate -> GABA-B-R1/GABA-B-R3/GABA-B-R2
Progesterone -> MSBP
Progesterone -> MSBP

[Genes]
mAChR-B (105684959): uncharacterized protein LOC105684959 isoform X1 [K04131]
mAChR-A (105683948): muscarinic acetylcholine receptor DM1 isoform X1 [K04131]
105688097: D(2) dopamine receptor-like [K04134]
Dop1R2 (105690888): alpha-1A adrenergic receptor-like [K04136]
105686263: RYamide receptor-like isoform X2 [K04141]
Dop1 (105685784): dopamine receptor 1 isoform X1 [K04144]
Dop2R (105690923): dopamine D2-like receptor isoform X1 [K04145]
105690781: dopamine receptor 2 isoform X2 [K04148]
5-HT1 (105685740): 5-hydroxytryptamine receptor-like [K04153]
105685727: 5-hydroxytryptamine receptor-like isoform X1 [K04153]
5-HT2B (110117141): 5-hydroxytryptamine receptor 2A isoform X1 [K04157]
5-HT2A (105686775): 5-hydroxytryptamine receptor 2A [K04157]
5-HT7 (105686895): 5-hydroxytryptamine receptor 1 isoform X1 [K04163]
105686780: probable G-protein coupled receptor No18 isoform X1 [K04163]
105688966: neuropeptide CCHamide-2 receptor isoform X2 [K04170]
105684405: neuropeptide CCHamide-1 receptor [K04170]
105684887: cholecystokinin receptor-like [K04194]
105691228: cholecystokinin receptor-like isoform X1 [K04194]
105692476: neuropeptide FF receptor 1-like isoform X1 [K05052]
105690830: pyrokinin-1 receptor-like [K05052]
105693040: pyrokinin-1 receptor-like [K05052]
105693075: neuropeptides capa receptor-like [K05052]
105693126: neuropeptides capa receptor-like isoform X1 [K05052]
105687571: neuropeptide SIFamide receptor [K08375]
CCAP-R (105691555): cardioacceleratory peptide receptor-like isoform X1 [K08376]
105692762: cardioacceleratory peptide receptor-like isoform X1 [K08376]
105683097: free fatty acid receptor 4-like [K04213]
125500629: galanin-like G-protein coupled receptor npr-9 [K08378]
105689265: QRFP-like peptide receptor isoform X1 [K08378]
105684691: orexin receptor type 2-like isoform X2 [K04239]
105684934: tachykinin-like peptides receptor 99D isoform X1 [K04224]
TkR86C (105688560): tachykinin-like peptides receptor 86C isoform X1 [K04224]
105689062: neurophysin 1-like [K05242]
AkhR (105685575): oxytocin receptor-like isoform X1 [K04226]
105691643: chymotrypsin-2-like [K01312; EC 3.4.21.4]
110117384: trypsin 3A1-like [K01312; EC 3.4.21.4]
112694784: chymotrypsin-2-like isoform X1 [K01312; EC 3.4.21.4]
105683559: trypsin-6-like [K01312; EC 3.4.21.4]
105692019: trypsin beta-like [K01312; EC 3.4.21.4]
105692872: trypsin-2-like [K01312; EC 3.4.21.4]
112694892: trypsin-1-like [K01312; EC 3.4.21.4]
125501957: trypsin-1-like [K01312; EC 3.4.21.4]
105690439: trypsin 3A1 [K01312; EC 3.4.21.4]
105692655: trypsin-1-like [K01312; EC 3.4.21.4]
105685358: uncharacterized protein LOC105685358 [K25483]
Lgr1 (105690936): lutropin-choriogonadotropic hormone receptor isoform X1 [K04249]
105690064: adenosine receptor A2b-like [K04266]
105688607: adipokinetic hormone/corazonin-related peptide receptor variant I-like [K04280]
AkhR (105687518): adipokinetic hormone/corazonin-related peptide receptor variant I isoform X1 [K04280]
Crzr (105689748): gonadotropin-releasing hormone receptor [K04280]
105688559: thyrotropin-releasing hormone receptor-like [K04282]
Dh31-R (105690021): calcitonin gene-related peptide type 1 receptor-like isoform X2 [K04577]
Dh44-R1 (105693407): diuretic hormone receptor-like isoform X1 [K04578]
105691622: parathyroid hormone/parathyroid hormone-related peptide receptor-like isoform X1 [K04585]
105687429: secretin receptor-like [K04586]
105689523: metabotropic glutamate receptor 1-like [K04603]
mGluR (105687264): metabotropic glutamate receptor isoform X1 [K04606]
105684177: metabotropic glutamate receptor 6-like isoform X1 [K04609]
105687236: metabotropic glutamate receptor 7 isoform X1 [K04610]
GABA-B-R1 (105684853): gamma-aminobutyric acid type B receptor subunit 1 isoform X1 [K04615]
GABA-B-R3 (105684544): uncharacterized protein LOC105684544 isoform X1 [K04615]
GABA-B-R2 (105693171): gamma-aminobutyric acid type B receptor subunit 2 isoform X1 [K04615]
Nmdar1 (105689382): glutamate [NMDA] receptor subunit 1 isoform X1 [K05208]
Nmdar2 (105683833): glutamate receptor ionotropic, NMDA 2B isoform X1 [K05210]
Grd (105691239): gamma-aminobutyric acid receptor alpha-like [K05175]
105691211: gamma-aminobutyric acid receptor alpha-like isoform X2 [K05175]
Rdl (105691160): gamma-aminobutyric acid receptor subunit beta isoform X10 [K05181]
Lcch3 (105691302): gamma-aminobutyric acid receptor subunit beta-like isoform X1 [K05181]
105689159: ly6/PLAUR domain-containing protein 6B-like [K25368]
105690249: neuronal acetylcholine receptor subunit alpha-5-like [K04814]
GluRIB (105691168): glutamate receptor 1 isoform X2 [K05199]
Tspo (105685519): translocator protein-like isoform X1 [K05770]
105691090: tryptophan-rich protein TspO-like [K05770]
MSBP (105685875): membrane-associated progesterone receptor component 1 [K17278]
